Organism: Varanus komodoensis. Proteins placed by automatic annotation (unreviewed entries).

Member: aldose 1-epimerase (EC 5.1.3.3). Genes: GALM (A0A8D2Q5N7)
  alpha-D-glucose = beta-D-glucose [RHEA:10264]
  alpha-D-galactose = beta-D-galactose [RHEA:28675]
Member: UDP-glucose--hexose-1-phosphate uridylyltransferase (EC 2.7.7.12). Genes: ENSVKKG00000016090.1 (A0A8D2LNA7)
  alpha-D-galactose 1-phosphate + UDP-alpha-D-glucose = alpha-D-glucose 1-phosphate + UDP-alpha-D-galactose [RHEA:13989]
Member: UDP-glucose 4-epimerase (EC 5.1.3.2); UDP-N-acetylglucosamine 4-epimerase (EC 5.1.3.7). Genes: ENSVKKG00000011484.1 (A0A8D2L566)
  UDP-alpha-D-glucose = UDP-alpha-D-galactose [RHEA:22168]
  UDP-N-acetyl-alpha-D-glucosamine = UDP-N-acetyl-alpha-D-galactosamine [RHEA:20517]

Pathway: galactose metabolism (carbohydrate metabolism) in Varanus komodoensis.
